Inositol phosphate metabolism in unclassified Lachnospiraceae (metagenomic species pangenome msp_1402)
Subsystem of Gut microbiome atlas model msp_1402, a genome-scale metabolic model of unclassified Lachnospiraceae (metagenomic species pangenome msp_1402). It holds 3 reactions.
The model file names no subsystems; reactions are grouped by the subsystem or pathway that their identifiers have in BiGG, VMH, KEGG or MetaCyc, so a group may be only a fragment of its pathway.

- H2O + Inositol 1-phosphate -> Phosphate + H+ + L-Inositol in the cytosol. myo-Inositol 1-phosphate phosphahydrolase (EC 3.1.3.25), no gene assigned.
- H2O + Inositol 4-phosphate -> Phosphate + H+ + L-Inositol in the cytosol. myo-Inositol 4-phosphate phosphahydrolase (EC 3.1.3.25), no gene assigned.
- 2-Inosose -> H2O + DKDI in the cytosol. 2,4,6/3,5-Pentahydroxycyclohexanone hydro-lyase (EC 4.2.1.44), no gene assigned.